Organism: Mytilinidion resinicola. Proteins placed by automatic annotation (unreviewed entries).

Sub-pathway: dimethylallyl diphosphate from isopentenyl diphosphate
Step 1 of 1: isopentenyl-diphosphate Delta-isomerase (EC 5.3.3.2). Genes: BDZ99DRAFT_460269 (A0A6A6YVV8)
  isopentenyl diphosphate = dimethylallyl diphosphate [RHEA:23284]

Pathway: dimethylallyl diphosphate biosynthesis (isoprenoid biosynthesis) in Mytilinidion resinicola.
